Lipopolysaccharide Biosynthesis / Recycling in Granulicella mallensis MP5ACTX8
Subsystem of EMBL GEMs Granulicella mallensis MP5ACTX8, a genome-scale metabolic model of Granulicella mallensis MP5ACTX8. It holds 53 reactions and 28 genes.
The model file names no subsystems; reactions are grouped by the subsystem or pathway that their identifiers have in BiGG, VMH, KEGG or MetaCyc, so a group may be only a fragment of its pathway.

reaction | equation | compartment | EC | gene rule | PMID
3-deoxy -D-manno-octulosonic -acid 8-phosphate synthase | D-Arabinose 5-phosphate + H2O + Phosphoenolpyruvate => 3-Deoxy-D-manno-octulosonate 8-phosphate + Phosphate | cytosol | 2.5.1.55 | WP_014267744.1 | -
3-deoxy-manno-octulosonate-8-phosphatase | H2O + 3-Deoxy-D-manno-octulosonate 8-phosphate => 3-Deoxy-D-manno-2-octulosonate + Phosphate | cytosol | 3.1.3.45 | WP_014265550.1 or WP_014267477.1 | -
3-deoxy-manno-octulosonate cytidylyltransferase | CTP + 3-Deoxy-D-manno-2-octulosonate => CMP-3-deoxy-D-manno-octulosonate + Diphosphate | cytosol | 2.7.7.38 | WP_014265315.1 | -
3-deoxy-D-manno-octulosonic acid transferase | CMP-3-deoxy-D-manno-octulosonate + 2,3,2'3'-Tetrakis(beta-hydroxymyristoyl)-D-glucosaminyl-1,6-beta-D-glucosamine 1,4'-bisphosphate => CMP + H+ + KDO-lipid IV(A) | cytosol | 2.4.99.12 | WP_014263749.1 | -
3-deoxy-D-manno-octulosonic acid transferase | CMP-3-deoxy-D-manno-octulosonate + KDO-lipid IV(A) => CMP + H+ + KDO(2)-lipid IV(A) | cytosol | 2.4.99.13 | WP_014263749.1 | -
Endotoxin Synthesis (lauroyl transferase) | Dodecanoyl-ACP (n-C12:0ACP) + KDO(2)-lipid IV(A) => Acyl carrier protein + KDO(2)-lipid IV(A) with laurate | cytosol | 2.3.1.241 | WP_014266571.1 | -
UDP-N-acetylglucosamine acyltransferase | (R)-3-Hydroxytetradecanoyl-[acyl-carrier protein] + UDP-N-acetyl-D-glucosamine <=> Acyl carrier protein + UDP-3-O-(3-hydroxytetradecanoyl)-N-acetylglucosamine | cytosol | 2.3.1.129 | WP_014263606.1 or (WP_014263586.1 and WP_014263606.1) | -
UDP-2-N-acetylglucose-2,3-diamine acyltransferase | (R)-3-Hydroxytetradecanoyl-[acyl-carrier protein] + UDP-2-N-acetylglucose-2,3-diamine <=> Acyl carrier protein + H+ + UDP-3-N-(3-hydroxytetradecanoyl)-2-N-acetylglucosediamine | cytosol | - | - | -
UDP-3-N-2-N-acetylglucosediamine deacetylase | H2O + UDP-3-N-(3-hydroxytetradecanoyl)-2-N-acetylglucosediamine => Acetate + UDP-3-N-(3-hydroxytetradecanoyl)-glucose-2,3-diamine | cytosol | - | - | -
UDP-3-N-(3-hydroxymyristoyl)glucosediamine 2-N-acyltransferase | (R)-3-Hydroxytetradecanoyl-[acyl-carrier protein] + UDP-3-N-(3-hydroxytetradecanoyl)-glucose-2,3-diamine => Acyl carrier protein + H+ + UDP-2,3-bis(3-hydroxytetradecanoyl)glucosediamine | cytosol | - | WP_014265614.1 | -
Lipid A disaccaride synthase (glucosediaminyl) | 2,3-Bis(3-hydroxytetradecanoyl)-beta-D-glucosediamine 1-phosphate + UDP-2,3-bis(3-hydroxytetradecanoyl)glucosediamine => H+ + UDP + Lipid A Disaccharide (glucosediaminyl) | cytosol | - | WP_014264841.1 | -
Tetraacyldisaccharide 4'kinase (glucosediaminyl) | ATP + Lipid A Disaccharide (glucosediaminyl) => ADP + H+ + 2,3,2'3'-Tetrakis(beta-hydroxymyristoyl)-D-glucosaminyl-1,6-beta-D-glucosediaminyl 1,4'-bisphosphate | cytosol | - | WP_014263750.1 | -
3-deoxy-D-manno-octulosonic acid transferase (glucosediaminyl) | CMP-3-deoxy-D-manno-octulosonate + 2,3,2'3'-Tetrakis(beta-hydroxymyristoyl)-D-glucosaminyl-1,6-beta-D-glucosediaminyl 1,4'-bisphosphate => CMP + H+ + KDO-lipid IV(A) (glucosediaminyl) | cytosol | - | WP_014263749.1 | -
3-deoxy-D-manno-octulosonic acid transferase (glucosediaminyl) | CMP-3-deoxy-D-manno-octulosonate + KDO-lipid IV(A) (glucosediaminyl) => CMP + H+ + KDO(2)-lipid IV(A) (glucosediaminyl) | cytosol | - | WP_014263749.1 | -
Endotoxin Synthesis (lauroyl transferase) (glucosediaminyl) | Dodecanoyl-ACP (n-C12:0ACP) + KDO(2)-lipid IV(A) (glucosediaminyl) => Acyl carrier protein + KDO(2)-lipid IV(A) with laurate (glucosediaminyl) | cytosol | - | WP_014266571.1 | -
Endotoxin Synthesis (myristoyl transferase) (glucosediaminyl) | Myristoyl-ACP (n-C14:0ACP) + KDO(2)-lipid IV(A) with laurate (glucosediaminyl) => Acyl carrier protein + KDO(2)-lipid (A) (glucosediaminyl) | cytosol | - | - | -
Heptosyltransferase I (LPS core synthesis) (glucosediaminyl) | ADP-L-glycero-D-manno-heptose + KDO(2)-lipid (A) (glucosediaminyl) => ADP + H+ + Heptosyl-kdo2-lipidA (glucosediaminyl) | cytosol | - | WP_014263751.1 | -
Heptosyltransferase II (LPS core synthesis) (glucosediaminyl) | ADP-L-glycero-D-manno-heptose + Heptosyl-kdo2-lipidA (glucosediaminyl) => ADP + H+ + Heptosyl-heptosyl-kdo2-lipidA (glucosediaminyl) | cytosol | - | WP_083836643.1 | -
Glucosyltransferase (LPS core synthesis) (glucosediamine) (glucosyl-(1->4Hep1)-heptosyl-(1->3)-heptosyl-(1->5)-kdo2-lipidA) | UDPglucose + Heptosyl-heptosyl-kdo2-lipidA (glucosediaminyl) => H+ + UDP + Glucosyl-heptosyl-heptosyl-kdo2-lipidA (glucosediamine) | cytosol | - | WP_014266991.1 | -
Heptosyltransferase (LPS core synthesis) (glucosediamine) (heptosyl-(1->3Hep2)-glucosyl-(1->4Hep1)-heptosyl-(1->3)-heptosyl-(1->5)-kdo2-lipidA) | ADP-L-glycero-D-manno-heptose + Glucosyl-heptosyl-heptosyl-kdo2-lipidA (glucosediamine) => ADP + H+ + Heptosyl-glucosyl-heptosyl-heptosyl-kdo2-lipidA (glucosediamine) | cytosol | - | - | -
Geobacter metallireucens modelified lipid A transport via ABC system (periplasm) | ATP [cytosol] + H2O [cytosol] + Heptosyl-glucosyl-heptosyl-heptosyl-kdo2-lipidA (glucosediamine) [cytosol] => ADP [cytosol] + H+ [cytosol] + Phosphate [cytosol] + Heptosyl-glucosyl-heptosyl-heptosyl-kdo2-lipidA (glucosediamine) [periplasm] | several | - | WP_014265123.1 | -
4-amino-4-deoxy-L-arabinotransferase (LPS lipid A modification, periplasmic face of membrane)) | Undecaprenyl phosphate-4-amino-4-deoxy-L-arabinose + Heptosyl-glucosyl-heptosyl-heptosyl-kdo2-lipidA (glucosediamine) => Undecaprenyl phosphate + 4-Amino-4-deoxy-L-arabinose modified core oligosaccharide lipid A (G. metallireducens, variant 2) | periplasm | - | WP_014264894.1 | -
G. metallireducens core lipid A transport via ABC system (periplasm to extracellular) | ATP [cytosol] + H2O [cytosol] + 4-Amino-4-deoxy-L-arabinose modified core oligosaccharide lipid A (G. metallireducens, variant 2) [periplasm] => ADP [cytosol] + H+ [cytosol] + Phosphate [cytosol] + 4-Amino-4-deoxy-L-arabinose modified core oligosaccharide lipid A (G. metallireducens, variant 2) [extracellular space] | several | - | - | -
Undecaprenyl phosphate transport (cytoplasm to periplasm) | Undecaprenyl phosphate [periplasm] => Undecaprenyl phosphate [cytosol] | several | - | - | -
Undecaprenyl phosphate-L-Ara4FN transferase | Undecaprenyl phosphate + Uridine 5''-diphospho-{beta}-4-deoxy-4-formamido-L-arabinose => Undecaprenyl phosphate-4-amino-4-formyl-L-arabinose + UDP | cytosol | - | WP_014265770.1 or WP_044176443.1 | -
Undecaprenyl phosphate-L-Ara4FN formylase | H2O + Undecaprenyl phosphate-4-amino-4-formyl-L-arabinose => Formate + Undecaprenyl phosphate-4-amino-4-deoxy-L-arabinose | cytosol | - | - | -
Transport (cytoplasm to periplasm) | Undecaprenyl phosphate-4-amino-4-deoxy-L-arabinose [cytosol] => Undecaprenyl phosphate-4-amino-4-deoxy-L-arabinose [periplasm] | several | - | - | -
4-amino-4-deoxy-L-arabinotransferase (LPS lipid A modification, periplasmic face of membrane)) | Undecaprenyl phosphate-4-amino-4-deoxy-L-arabinose + Heptosyl-glucosyl-heptosyl-heptosyl-kdo2-lipidA => Undecaprenyl phosphate + 4-Amino-4-deoxy-L-arabinose modified core oligosaccharide lipid A (G. metallireducens, variant 1) | periplasm | - | WP_014264894.1 | -
G. metallireducens core lipid A transport via ABC system (periplasm to extracellular) | ATP [cytosol] + H2O [cytosol] + 4-Amino-4-deoxy-L-arabinose modified core oligosaccharide lipid A (G. metallireducens, variant 1) [periplasm] => ADP [cytosol] + H+ [cytosol] + Phosphate [cytosol] + 4-Amino-4-deoxy-L-arabinose modified core oligosaccharide lipid A (G. metallireducens, variant 1) [extracellular space] | several | - | - | -
UDP-N-2,N-3-di-(3-hydroxyacyl)glucosediamine pyrophosphatase | H2O + UDP-2,3-bis(3-hydroxytetradecanoyl)glucosediamine => 2 H+ + UMP + 2,3-Bis(3-hydroxytetradecanoyl)-beta-D-glucosediamine 1-phosphate | cytosol | - | - | -
UDP-3-O-acetylglucosamine deacetylase | H2O + UDP-3-O-(3-hydroxytetradecanoyl)-N-acetylglucosamine => Acetate + UDP-3-O-(3-hydroxytetradecanoyl)-D-glucosamine | cytosol | 3.5.1.108 | WP_014263284.1 | -
UDP-3-O-(3-hydroxymyristoyl)glucosamine acyltransferase | (R)-3-Hydroxytetradecanoyl-[acyl-carrier protein] + UDP-3-O-(3-hydroxytetradecanoyl)-D-glucosamine => Acyl carrier protein + H+ + UDP-2,3-bis(3-hydroxytetradecanoyl)glucosamine | cytosol | 2.3.1.191 | WP_014265614.1 | -
Lipid A disaccaride synthase | 2,3-Bis(3-hydroxytetradecanoyl)-beta-D-glucosaminyl 1-phosphate + UDP-2,3-bis(3-hydroxytetradecanoyl)glucosamine => H+ + Lipid A Disaccharide + UDP | cytosol | 2.4.1.182 | WP_014264841.1 | -
Tetraacyldisaccharide 4'kinase | ATP + Lipid A Disaccharide => ADP + H+ + 2,3,2'3'-Tetrakis(beta-hydroxymyristoyl)-D-glucosaminyl-1,6-beta-D-glucosamine 1,4'-bisphosphate | cytosol | 2.7.1.130 | WP_014263750.1 | -
UDP-sugar hydrolase | H2O + UDP-2,3-bis(3-hydroxytetradecanoyl)glucosamine => 2 H+ + 2,3-Bis(3-hydroxytetradecanoyl)-beta-D-glucosaminyl 1-phosphate + UMP | cytosol | 3.6.1.54 | - | -
Endotoxin Synthesis (myristoyl transferase) | KDO(2)-lipid IV(A) with laurate + Myristoyl-ACP (n-C14:0ACP) => Acyl carrier protein + KDO(2)-lipid (A) | cytosol | 2.3.1.243 | - | -
Heptosyltransferase I (LPS core synthesis) | ADP-L-glycero-D-manno-heptose + KDO(2)-lipid (A) => ADP + H+ + Heptosyl-kdo2-lipidA | cytosol | 2.4 | WP_014263751.1 or WP_014267284.1 | -
Heptosyltransferase II (LPS core synthesis) | ADP-L-glycero-D-manno-heptose + Heptosyl-kdo2-lipidA => ADP + H+ + Heptosyl-heptosyl-kdo2-lipidA | cytosol | 2 | WP_083836643.1 | -
Glucosyltransferase (LPS core synthesis) (glucosyl-(1->4Hep1)-heptosyl-(1->3)-heptosyl-(1->5)-kdo2-lipidA) | Heptosyl-heptosyl-kdo2-lipidA + UDPglucose => H+ + UDP + Glucosyl-heptosyl-heptosyl-kdo2-lipidA | cytosol | - | WP_014266991.1 | -
Heptosyltransferase (LPS core synthesis) (heptosyl-(1->3Hep2)-glucosyl-(1->4Hep1)-heptosyl-(1->3)-heptosyl-(1->5)-kdo2-lipidA) | ADP-L-glycero-D-manno-heptose + Glucosyl-heptosyl-heptosyl-kdo2-lipidA => ADP + H+ + Heptosyl-glucosyl-heptosyl-heptosyl-kdo2-lipidA | cytosol | - | - | -
Geobacter metallireucens modelified lipid A transport via ABC system (periplasm) | ATP [cytosol] + H2O [cytosol] + Heptosyl-glucosyl-heptosyl-heptosyl-kdo2-lipidA [cytosol] => ADP [cytosol] + H+ [cytosol] + Phosphate [cytosol] + Heptosyl-glucosyl-heptosyl-heptosyl-kdo2-lipidA [periplasm] | several | - | WP_014265123.1 | -
Lipid A transport via ABC system (periplasm) | ATP [cytosol] + H2O [cytosol] + KDO(2)-lipid (A) [cytosol] => ADP [cytosol] + H+ [cytosol] + Phosphate [cytosol] + KDO(2)-lipid (A) [periplasm] | several | - | WP_014264860.1 or WP_014265123.1 | -
Lipid A transport via ABC system (periplasm to extracellular) | ATP [cytosol] + H2O [cytosol] + KDO(2)-lipid (A) [periplasm] => ADP [cytosol] + H+ [cytosol] + Phosphate [cytosol] + KDO(2)-lipid (A) [extracellular space] | several | - | - | -
Sedoheptulose 7-phosphate isomerase | Sedoheptulose 7-phosphate => D-Glycero-D-manno-heptose 7-phosphate | cytosol | 5.3.1.28 | WP_014266511.1 | -
D-glycero-D-manno-heptose 7-phosphate kinase | ATP + D-Glycero-D-manno-heptose 7-phosphate => ADP + D-Glycero-D-manno-heptose 1,7-bisphosphate + H+ | cytosol | - | WP_014264969.1 | -
D-glycero-D-manno-heptose 1,7-bisphosphate phosphatase | D-Glycero-D-manno-heptose 1,7-bisphosphate + H2O => D-Glycero-D-manno-heptose 1-phosphate + Phosphate | cytosol | - | WP_014267286.1 | -
D-glycero-D-manno-hepose 1-phosphate adenyltransferase | ATP + D-Glycero-D-manno-heptose 1-phosphate + H+ => ADP-D-glycero-D-manno-heptose + Diphosphate | cytosol | 2.7.7.70 | WP_014264969.1 | -
ADP-D-glycero-D-manno-heptose epimerase | ADP-D-glycero-D-manno-heptose => ADP-L-glycero-D-manno-heptose | cytosol | 5.1.3.20 | - | -
UDP-N-acetylglucosamine 3-dehydrogenase, NAD-dependent | NAD+ + UDP-N-acetyl-D-glucosamine <=> H+ + NADH + UDP-2-acetamido-2-deoxy-alpha-D-ribo-hexopyranos-3-ulose | cytosol | - | WP_014267997.1 | -
UDP-2-acetamido-2-deoxy-alpha-D-ribo-hexopyranos-3-ulose 3-aminotransferase | L-Glutamate + UDP-2-acetamido-2-deoxy-alpha-D-ribo-hexopyranos-3-ulose <=> 2-Oxoglutarate + UDP-2-N-acetylglucose-2,3-diamine | cytosol | - | WP_014266696.1 | -
UDP-4''-ketopentose:UDP-4-amino-4-deoxy-L-arabinose aminotransferase | L-Glutamate + UDP-4-keto-pyranose <=> 2-Oxoglutarate + Uridine 5''-diphospho-{beta}-4-deoxy-4-amino-L-arabinose | cytosol | 2.6.1.87 | WP_014264722.1 | -
UDP-L-Ara4N formyltransferase | 10-Formyltetrahydrofolate + Uridine 5''-diphospho-{beta}-4-deoxy-4-amino-L-arabinose => H+ + 5,6,7,8-Tetrahydrofolate + Uridine 5''-diphospho-{beta}-4-deoxy-4-formamido-L-arabinose | cytosol | 2.1.2.13 | WP_014264692.1 | -
UDP-glucuronate C-4'' decarboxylase | NAD+ + UDP-D-glucuronate => CO2 + NADH + UDP-4-keto-pyranose | cytosol | 1.1.1.305 | WP_014264692.1 | -

Genes: WP_014266571.1, WP_014266991.1, WP_014265123.1, WP_014264969.1, WP_014267286.1, WP_014263751.1, WP_014267284.1, WP_083836643.1, WP_014265315.1, WP_014265550.1, WP_014267477.1, WP_014267744.1, WP_014264894.1, WP_014264860.1, WP_014264841.1, WP_014263749.1, WP_014266511.1, WP_014263750.1, WP_014265614.1, WP_014267997.1, WP_014266696.1, WP_014263606.1, WP_014263586.1, WP_014264692.1, WP_014264722.1, WP_014263284.1, WP_014265770.1, WP_044176443.1